9627 (GEMsforTrophicLevels): Pentose and glucuronate interconversions
Organism: Vulpes vulpes
16 reactions and 16 genes.

1. HMR_4592, EC 1.1.1.21
   D-xylose + H+ + NADPH <-> NADP+ + xylitol  (cytosol)
   Genes: ENSVVUG00000013064

2. HMR_4591, EC 1.1.1.15
   NAD+ + xylitol -> H+ + L-xylulose + NADH  (cytosol)
   Genes: PECR or MECR or ENSVVUG00000021821
   Evidence: PMID 13373783

3. HMR_4590, EC 1.1.1.10
   H+ + L-xylulose + NADPH -> NADP+ + xylitol  (cytosol)
   Genes: DCXR or ENSVVUG00000019604
   Evidence: PMID 28341, 4397414, 6821187

4. HMR_4593, EC 1.1.1.9
   NAD+ + xylitol -> D-xylulose + H+ + NADH  (cytosol)
   Genes: SORD or ENSVVUG00000021632

5. HMR_4595, EC 2.7.1.17
   ADP + D-xylulose-5-phosphate + H+ <-> ATP + D-xylulose  (cytosol)
   Genes: XYLB

6. HMR_8342
   H+ + L-xylulose + NADH <-> L-arabitol + NAD+  (cytosol)

7. HMR_8353
   3-dehydro-L-gulonate + H+ <-> CO2 + L-xylulose  (cytosol)

8. HMR_4594, EC 1.1.1.179
   D-xylose + NADP+ -> D-xylonolactone + H+ + NADPH  (cytosol)
   Genes: DHDH

9. HMR_8341, EC 1.1.1.21, 1.1.1.2
   H+ + L-arabinose + NADPH -> L-arabitol + NADP+  (cytosol)
   Genes: AKR1A1 or ENSVVUG00000013064 or ENSVVUG00000025466

10. HMR_8344
   glucuronate + H+ + NADPH <-> L-gulonate + NADP+  (endoplasmic reticulum)
   Genes: AKR1A1 or ENSVVUG00000025466

11. HMR_8352
   3-dehydro-L-gulonate + H+ + NADH <-> L-gulonate + NAD+  (cytosol)
   Genes: CRYL1

12. HMR_6537, EC 1.1.1.2
   glucuronate + H+ + NADPH <-> L-gulonate + NADP+  (cytosol)
   Genes: AKR1A1 or ENSVVUG00000025466
   Evidence: PMID 1748675

13. HMR_8726
   ATP + D-ribulose -> ADP + H+ + ribulose-5-phosphate  (cytosol)
   Genes: RBKS

14. HMR_8727, EC 2.4.1.117
   H2O + UDP-glucuronate -> D-glucuronate 1-phosphate + 2 H+ + UMP  (cytosol)
   Genes: ALG5

15. HMR_8728
   D-glucuronate 1-phosphate + H2O -> glucuronate + Pi  (cytosol)

16. HMR_8729, EC 4.1.1.35
   H2O + UDP-glucuronate -> glucuronate + H+ + UDP  (cytosol)
   Genes: UXS1